Protein modification > phosphorylation > AGC protein kinase superfamily > protein kinase (PDK)
Amborella trichopoda, MapMan bin assignment (PLAZA 5.0)

Identifier: 18.4.6.2
Parent bin: Protein modification > phosphorylation > AGC protein kinase superfamily

Genes assigned to this bin (1):
- ATR0661G301
